Organism: Wenxinia marina DSM 24838. Proteins placed by automatic annotation (unreviewed entries).

Sub-pathway: GMP from guanine
Step 1 of 1: hypoxanthine phosphoribosyltransferase (EC 2.4.2.8); xanthine phosphoribosyltransferase (EC 2.4.2.22). Genes: gpt (Wenmar_02647, A0A0D0NKS3)
  IMP + diphosphate = hypoxanthine + 5-phospho-alpha-D-ribose 1-diphosphate [RHEA:17973]
  GMP + diphosphate = guanine + 5-phospho-alpha-D-ribose 1-diphosphate [RHEA:25424]
  XMP + diphosphate = xanthine + 5-phospho-alpha-D-ribose 1-diphosphate [RHEA:10800]

Pathway: GMP biosynthesis via salvage pathway (purine metabolism) in Wenxinia marina DSM 24838.
